Organism: Salmonella enterica subsp. enterica serovar Typhimurium str. LT2. Proteins placed by automatic annotation (unreviewed entries).

Sub-pathway: XMP from IMP
Step 1 of 1: IMP dehydrogenase (EC 1.1.1.205). Genes: guaB (STM2511, Q8ZN59)
  IMP + NAD(+) + H2O = XMP + NADH + H(+) [RHEA:11708]

Pathway: XMP biosynthesis via de novo pathway (purine metabolism) in Salmonella enterica subsp. enterica serovar Typhimurium str. LT2.
